Organism: Azotobacter vinelandii DJ. Proteins placed by automatic annotation (unreviewed entries).

Sub-pathway: L-glutamate 5-semialdehyde from L-glutamate
Step 1 of 2: glutamate 5-kinase (EC 2.7.2.11). Genes: proB (Avin_40760, C1DEA3)
  L-glutamate + ATP = L-glutamyl 5-phosphate + ADP [RHEA:14877]

Sub-pathway: L-proline from L-glutamate 5-semialdehyde
Step 1 of 1: pyrroline-5-carboxylate reductase (EC 1.5.1.2). Genes: proC (Avin_03070, C1DI70)
  L-proline + NADP(+) = (S)-1-pyrroline-5-carboxylate + NADPH + 2 H(+) [RHEA:14109]
  L-proline + NAD(+) = (S)-1-pyrroline-5-carboxylate + NADH + 2 H(+) [RHEA:14105]

Pathway: L-proline biosynthesis (amino-acid biosynthesis) in Azotobacter vinelandii DJ.
